Organism: Borrelia recurrentis A1. Proteins placed by automatic annotation (unreviewed entries).

Sub-pathway: 5-amino-1-(5-phospho-D-ribosyl)imidazole-4-carboxamide from 5-amino-1-(5-phospho-D-ribosyl)imidazole-4-carboxylate
Step 2 of 2: adenylosuccinate lyase (EC 4.3.2.2). Genes: purB (BRE_424, B5RRN0)
  (2S)-2-[5-amino-1-(5-phospho-beta-D-ribosyl)imidazole-4-carboxamido]succinate = 5-amino-1-(5-phospho-beta-D-ribosyl)imidazole-4-carboxamide + fumarate [RHEA:23920]
  N(6)-(1,2-dicarboxyethyl)-AMP = fumarate + AMP [RHEA:16853]

Pathway: IMP biosynthesis via de novo pathway (purine metabolism) in Borrelia recurrentis A1.
